Organism: Beta vulgaris subsp. vulgaris
Source: MapMan bin assignment (MapMan store resource 534)

Genes assigned to this bin (1):
- bv8_197200_xrpw

MapMan bin: Protein modification > phosphorylation > protein serine/threonine phosphatase superfamily > PPP Fe-Zn-dependent phosphatase families > PP1-class phosphatase complex > regulatory component PP1R
Identifier: 18.4.25.1.1.2
Parent bin: Protein modification > phosphorylation > protein serine/threonine phosphatase superfamily > PPP Fe-Zn-dependent phosphatase families > PP1-class phosphatase complex
